(R)-pantothenate biosynthesis in Reinekea marinisedimentorum

Class: Cofactor biosynthesis. Proteins placed by automatic annotation (unreviewed entries).

Sub-pathway: (R)-pantoate from 3-methyl-2-oxobutanoate
Step 1 of 2: 3-methyl-2-oxobutanoate hydroxymethyltransferase (EC 2.1.2.11). Genes: panB (BCF53_10566, A0A4R3I8L2)
  (6R)-5,10-methylene-5,6,7,8-tetrahydrofolate + 3-methyl-2-oxobutanoate + H2O = 2-dehydropantoate + (6S)-5,6,7,8-tetrahydrofolate [RHEA:11824]
Step 2 of 2: 2-dehydropantoate 2-reductase (EC 1.1.1.169). Genes: BCF53_104189 (A0A4R3IA98)
  (R)-pantoate + NADP(+) = 2-dehydropantoate + NADPH + H(+) [RHEA:16233]

Sub-pathway: beta-alanine from L-aspartate
Step 1 of 1: aspartate 1-decarboxylase (EC 4.1.1.11). Genes: panD (BCF53_10568, A0A4R3I8I7)
  L-aspartate + H(+) = beta-alanine + CO2 [RHEA:19497]

Sub-pathway: (R)-pantothenate from (R)-pantoate and beta-alanine
Step 1 of 1: pantoate--beta-alanine ligase (AMP-forming) (EC 6.3.2.1). Genes: panC (BCF53_10567, A0A4R3I7A6)
  (R)-pantoate + beta-alanine + ATP = (R)-pantothenate + AMP + diphosphate + H(+) [RHEA:10912]
